Organism: Phytomonospora endophytica. Proteins placed by automatic annotation (unreviewed entries).

Sub-pathway: UDP from UMP (UMPK route)
Step 1 of 1: UMP kinase (EC 2.7.4.22). Genes: pyrH (HNR73_000350, A0A841FF94)
  UMP + ATP = UDP + ADP [RHEA:24400]

Sub-pathway: CTP from UDP
Step 2 of 2: CTP synthase (glutamine hydrolyzing) (EC 6.3.4.2). Genes: pyrG (HNR73_003787, A0A841FLX9)
  UTP + L-glutamine + ATP + H2O = CTP + L-glutamate + ADP + phosphate + 2 H(+) [RHEA:26426]
  UTP + NH4(+) + ATP = CTP + ADP + phosphate + 2 H(+) [RHEA:16597]
  L-glutamine + H2O = L-glutamate + NH4(+) [RHEA:15889]

Pathway: CTP biosynthesis via de novo pathway (pyrimidine metabolism) in Phytomonospora endophytica.
